Organism: Escherichia coli O26:H11 str. 11368
Category: Metabolic
Propagated by homology from PW000809

## Summary
Serine biosynthesis is a major metabolic pathway in E. coli. Its end product, serine, is not only used in protein synthesis, but also as a precursor for the biosynthesis of glycine, cysteine, tryptophan, and phospholipids. In addition, it directly or indirectly serves as a source of one-carbon units for the biosynthesis of various compounds. The biosynthesis of serine starts with 3-phosphoglyceric acid being metabolized by a NAD driven D-3-phosphoglycerate dehydrogenase / α-ketoglutarate reductase resulting in the release of a NADH, a hydrogen ion and a phosphohydroxypyruvic acid. The latter compound then interacts with an L-glutamic acid through a 3-phosphoserine aminotransferase / phosphohydroxythreonine aminotransferase resulting in oxoglutaric acid and DL-D-phosphoserine. The DL-D-phosphoserine can also be imported into the cytoplasm through a phosphonate ABC transporter. The DL-D-phosphoserine is dephosphorylated by interacting with a water molecule through a phosphoserine phosphatase resulting in the release of a phosphate and an L-serine L-serine is then metabolized by being dehydrated through either a L-serine dehydratase 2 or a L-serine dehydratase 1 resulting in the release of a water molecule, a hydrogen ion and a 2-aminoacrylic acid. The latter compound is an isomer of a 2-iminopropanoate which reacts spontaneously with a water molecule and a hydrogen ion resulting in the release of Ammonium and pyruvic acid. Pyruvic acid then interacts with a coenzyme A through a NAD driven pyruvate dehydrogenase complex resulting in the release of a NADH, a carbon dioxide and an acetyl-CoA.

## Compounds and other labels in the diagram
2-Aminoacrylic acid; 2-iminopropanoate; 3-Phosphoglyceric acid; 4Fe-4S; Acetyl-CoA; Adenosine diphosphate; Adenosine triphosphate; Ammonium; Carbon dioxide; Coenzyme A; DL-O-Phosphoserine; Hydrogen Ion; L-Glutamic acid; L-Serine; NAD; NADH; Oxoglutaric acid; Phosphate; Phosphohydroxypyruvic acid; Pyruvic acid; Water

## Reactions among these elements
1. 2-Aminoacrylic acid => 2-iminopropanoate
2. 2-iminopropanoate + Water + Hydrogen Ion => Ammonium + Pyruvic acid
3. NAD + Coenzyme A + Pyruvic acid => Acetyl-CoA + Carbon dioxide + NADH
4. DL-O-Phosphoserine + Water => Phosphate + L-Serine; catalyst: phosphoserine phosphatase
5. 3-Phosphoglyceric acid + NAD <=> Phosphohydroxypyruvic acid + NADH; catalyst: D-3-phosphoglycerate dehydrogenase

Pathway: Serine Biosynthesis and Metabolism (PW331788)